L-kynurenine degradation in Allobacillus salarius

Class: Amino-acid degradation. Proteins placed by automatic annotation (unreviewed entries).

Sub-pathway: L-alanine and anthranilate from L-kynurenine
Step 1 of 1: kynureninase (EC 3.7.1.3). Genes: kynU (FPQ13_08195, A0A556PL43)
  3-hydroxy-L-kynurenine + H2O = 3-hydroxyanthranilate + L-alanine + H(+) [RHEA:25143]
  L-kynurenine + H2O = anthranilate + L-alanine + H(+) [RHEA:16813]
